# Coenzyme metabolism > tetrapyrrol biosynthesis > heme biosynthesis and modification > phytochromobilin synthase

Organism: Triticum dicoccoides
Source: MapMan bin assignment (PLAZA 5.0)

Genes assigned to this bin (2):
- TRIDC3AG068750
- LOC119278613 (phytochromobilin:ferredoxin oxidoreductase, chloroplastic-like)

Identifier: 7.12.5.3
Parent bin: Coenzyme metabolism > tetrapyrrol biosynthesis > heme biosynthesis and modification
